L-tryptophan biosynthesis in Caballeronia arvi

Class: Amino-acid biosynthesis. Proteins placed by automatic annotation (unreviewed entries).

Sub-pathway: L-tryptophan from chorismate
Step 1 of 5: anthranilate synthase (EC 4.1.3.27). Genes: trpE (AWB74_06800, A0A158KUD5)
  chorismate + L-glutamine = anthranilate + pyruvate + L-glutamate + H(+) [RHEA:21732]
Step 2 of 5: anthranilate phosphoribosyltransferase (EC 2.4.2.18). Genes: trpD (AWB74_06802, A0A158KSU2)
  N-(5-phospho-beta-D-ribosyl)anthranilate + diphosphate = 5-phospho-alpha-D-ribose 1-diphosphate + anthranilate [RHEA:11768]
Step 3 of 5: phosphoribosylanthranilate isomerase (EC 5.3.1.24). Genes: trpF (AWB74_00589, A0A158FC89)
  N-(5-phospho-beta-D-ribosyl)anthranilate = 1-(2-carboxyphenylamino)-1-deoxy-D-ribulose 5-phosphate [RHEA:21540]
Step 4 of 5: indole-3-glycerol-phosphate synthase (EC 4.1.1.48). Genes: trpC (AWB74_06803, A0A158KSF7)
  1-(2-carboxyphenylamino)-1-deoxy-D-ribulose 5-phosphate + H(+) = (1S,2R)-1-C-(indol-3-yl)glycerol 3-phosphate + CO2 + H2O [RHEA:23476]
Step 5 of 5: tryptophan synthase (EC 4.2.1.20). Genes: trpA (AWB74_00586, A0A158FCJ1), trpB (AWB74_00588, A0A158FCM8)
  (1S,2R)-1-C-(indol-3-yl)glycerol 3-phosphate + L-serine = D-glyceraldehyde 3-phosphate + L-tryptophan + H2O [RHEA:10532]
